A KEGG organism pathway
Organism: Mesomycoplasma hyorhinis HUB-1 (Prokaryotes > Bacteria > Mycoplasmatota > Mesomycoplasma)
Projected from a reference pathway through KEGG orthologs, so not all of it need apply to this organism.

[Genes]
- uvrA (MHR_0443): Excinuclease ATPase subunit-like protein [K03701]
- uvrB (MHR_0645): Excinuclease ABC subunit B [K03702]
- uvrC (MHR_0128): Excinuclease ABC subunit C [K03703]
- pcrA (MHR_0267): ATP-dependent helicase PcrA [K03657; EC 5.6.2.4]
- lig (MHR_0111): DNA ligase, NAD-dependent [K01972; EC 6.5.1.2]

The pathway described above: Nucleotide excision repair - Mesomycoplasma hyorhinis HUB-1
KEGG pathway mhr03420
Class: Genetic Information Processing > Replication and repair
